# Shigellosis - Rahnella bonaserana
KEGG pathway rbon05131
Organism: Rahnella bonaserana (Prokaryotes > Bacteria > Enterobacteria > Rahnella)
Genes are placed on KEGG's reference pathway by orthology. The organism may not use every step.
Class: Human Diseases > Infectious disease: bacterial

[Genes]
QNM34_03250: FliC/FljB family flagellin [K02406]
QNM34_01150: fimbrial protein [K07345]
QNM34_02455: fimbrial protein [K07345]
QNM34_02470: hypothetical protein [K07345]
QNM34_05585: fimbrial protein [K07345]
QNM34_11820: fimbrial protein [K07345]
QNM34_12605: fimbrial protein [K07345]
QNM34_16680: fimbrial protein [K07345]
QNM34_16695: fimbrial protein [K07345]
QNM34_18800: fimbrial protein [K07345]
QNM34_18820: fimbrial protein [K07345]
